Adenosylcobalamin biosynthesis in Sphingobium subterraneum

Class: Cofactor biosynthesis. Proteins placed by automatic annotation (unreviewed entries).

Sub-pathway: adenosylcobalamin from cob(II)yrinate a,c-diamide
Step 2 of 7: corrinoid adenosyltransferase (EC 2.5.1.17). Genes: FHS92_001645 (A0A841J312)
  2 cob(II)yrinate a,c diamide + reduced [electron-transfer flavoprotein] + 2 ATP = 2 adenosylcob(III)yrinate a,c-diamide + 2 triphosphate + oxidized [electron-transfer flavoprotein] + 3 H(+) [RHEA:11528]
  2 cob(II)alamin + reduced [electron-transfer flavoprotein] + 2 ATP = 2 adenosylcob(III)alamin + 2 triphosphate + oxidized [electron-transfer flavoprotein] + 3 H(+) [RHEA:28671]
Step 2 of 7: corrinoid adenosyltransferase (EC 2.5.1.17). Genes: FHS92_000544 (A0A841IW14)
  2 cob(II)alamin + reduced [electron-transfer flavoprotein] + 2 ATP = 2 adenosylcob(III)alamin + 2 triphosphate + oxidized [electron-transfer flavoprotein] + 3 H(+) [RHEA:28671]
  2 cob(II)yrinate a,c diamide + reduced [electron-transfer flavoprotein] + 2 ATP = 2 adenosylcob(III)yrinate a,c-diamide + 2 triphosphate + oxidized [electron-transfer flavoprotein] + 3 H(+) [RHEA:11528]
Step 5 of 7: adenosylcobinamide-phosphate guanylyltransferase (EC 2.7.7.62); adenosylcobinamide kinase (EC 2.7.1.156). Genes: FHS92_000534 (A0A841IW02)
  adenosylcob(III)inamide phosphate + GTP + H(+) = adenosylcob(III)inamide-GDP + diphosphate [RHEA:22712]
  adenosylcob(III)inamide + ATP = adenosylcob(III)inamide phosphate + ADP + H(+) [RHEA:15769]
  adenosylcob(III)inamide + GTP = adenosylcob(III)inamide phosphate + GDP + H(+) [RHEA:15765]
Step 7 of 7: adenosylcobinamide-GDP ribazoletransferase (EC 2.7.8.26). Genes: cobS (FHS92_000538, A0A841J3I4)
  alpha-ribazole 5'-phosphate + adenosylcob(III)inamide-GDP = adenosylcob(III)alamin 5'-phosphate + GMP + H(+) [RHEA:23560]
  alpha-ribazole + adenosylcob(III)inamide-GDP = adenosylcob(III)alamin + GMP + H(+) [RHEA:16049]

Not placed at a step:
Member: threonine-phosphate decarboxylase (EC 4.1.1.81). Genes: FHS92_000537 (A0A841IX22)
  O-phospho-L-threonine + H(+) = (R)-1-aminopropan-2-yl phosphate + CO2 [RHEA:11492]
Other members. Genes: cobD (FHS92_000536, A0A841IV80), cobQ (FHS92_000535, A0A841J2T2)
